Pathway: Bacterial secretion system - Shinella zoogloeoides
KEGG pathway szo03070
Organism: Shinella zoogloeoides (Prokaryotes > Bacteria > Alphaproteobacteria > Shinella)
Derived from the reference map by orthology, which does not show that the pathway is active here.
Class: Environmental Information Processing > Membrane transport

Gram-negative bacteria secrete a wide range of proteins whose functions include biogenesis of organelles, such as pilli and flagella, nutrient acquisition, virulence, and efflux of drugs and other toxins. Six distinct secretion systems have been shown to mediate protein export through the inner and outer membranes of Gram-negative bacteria. These pathways are highly conserved throughout the Gram-negative bacterial species. In Gram-positive bacteria, secreted proteins are commonly translocated across the single membrane by the Sec pathway or the two-arginine (Tat) pathway.

Genes:
secD (K8M09_06135): protein translocase subunit SecD [K12257]
secD (K8M09_07170): protein translocase subunit SecD [K12257]
secE (K8M09_06640): preprotein translocase subunit SecE [K03073]
secG (K8M09_08390): preprotein translocase subunit SecG [K03075]
secY (K8M09_06810): preprotein translocase subunit SecY [K03076]
yajC (K8M09_07165): preprotein translocase subunit YajC [K03210]
yidC (K8M09_00325): membrane protein insertase YidC [K03217]
secA (K8M09_15700): preprotein translocase subunit SecA [K03070; EC 7.4.2.8]
ftsY (K8M09_16235): signal recognition particle-docking protein FtsY [K03110]
secB (K8M09_17325): protein-export chaperone SecB [K03071]
ffh (K8M09_16250): signal recognition particle protein [K03106; EC 3.6.5.4]
K8M09_07120: twin-arginine translocase TatA/TatE family subunit [K03116]
tatB (K8M09_07125): Sec-independent protein translocase protein TatB [K03117]
tatC (K8M09_07130): twin-arginine translocase subunit TatC [K03118]
K8M09_23210: TrbC/VirB2 family protein [K03197]
K8M09_23205: VirB3 family type IV secretion system protein [K03198]
K8M09_23160: TrbG/VirB9 family P-type conjugative transfer protein [K03204]
K8M09_23180: type IV secretion system protein [K03201]
K8M09_23165: type VI secretion protein [K03203]
virB10 (K8M09_23155): type IV secretion system protein VirB10 [K03195]
K8M09_23200: VirB4 family type IV secretion/conjugal transfer ATPase [K03199; EC 7.4.2.8]
virB11 (K8M09_23150): P-type DNA transfer ATPase VirB11 [K03196; EC 7.4.2.8]
K8M09_23145: type IV secretory system conjugative DNA transfer family protein [K03205; EC 7.4.2.8]
